stellatic acid biosynthesis in Corynebacterium pseudopelargi
Subsystem of Corynebacterium-Pseudopelargi (paromita98/RECONSTRUCTION-OF-GENOME-SCALE-METABOLIC-MODEL), a genome-scale metabolic model of Corynebacterium pseudopelargi. It holds 3 reactions and 1 gene.

1. Dimethylallyl-diphosphate:isopentenyl-diphosphate, EC 2.5.1.1
   Isopentenyldiphosphate + DMAPP ⇌ PPi + H+ + Geranyldiphosphate  (cytosol)

2. Geranyl-diphosphate:isopentenyl-diphosphate geranyltrans-transferase, EC 2.5.1.10
   Isopentenyldiphosphate + Geranyldiphosphate → PPi + H+ + Farnesyldiphosphate  (cytosol)

3. trans,trans-Farnesyl-diphosphate:isopentenyl-diphosphate farnesyltranstransferase, EC 2.5.1.29
   Isopentenyldiphosphate + Farnesyldiphosphate → PPi + H+ + Geranylgeranyl diphosphate  (cytosol)
   Genes: NZ_CP033898_1_2085836_2084859